A KEGG organism pathway
Organism: Vigna unguiculata (cowpea) (Eukaryotes > Plants > Eudicots > Pea family)
Derived from the reference map by orthology, which does not show that the pathway is active here.

Reaction sequence 1:
(1) D-Fructose 6-phosphate => D-Glucosamine 6-phosphate. L-Glutamine + D-Fructose 6-phosphate <=> L-Glutamate + D-Glucosamine 6-phosphate (R00768, EC 2.6.1.16). Catalysed by glutamine---fructose-6-phosphate transaminase (isomerizing): GFAT (114186223).
(2) D-Glucosamine 6-phosphate => N-Acetyl-D-glucosamine 6-phosphate. Acetyl-CoA + D-Glucosamine 6-phosphate <=> CoA + N-Acetyl-D-glucosamine 6-phosphate (R02058, EC 2.3.1.4). Catalysed by glucosamine-phosphate N-acetyltransferase: 114184735, 114195111.
(3) N-Acetyl-D-glucosamine 6-phosphate <=> N-Acetyl-alpha-D-glucosamine 1-phosphate (R08193, EC 5.4.2.3). Catalysed by phosphoacetylglucosamine mutase: DRT101 (114170518).
(4) N-Acetyl-alpha-D-glucosamine 1-phosphate => UDP-N-acetyl-alpha-D-glucosamine. UTP + N-Acetyl-alpha-D-glucosamine 1-phosphate <=> Diphosphate + UDP-N-acetyl-alpha-D-glucosamine (R00416, EC 2.7.7.23). Catalysed by UDP-N-acetylglucosamine/UDP-N-acetylgalactosamine diphosphorylase: 114177351.

Reaction sequence 2:
(1) alpha-D-Glucose => alpha-D-Glucose 6-phosphate. ATP + alpha-D-Glucose <=> ADP + alpha-D-Glucose 6-phosphate (R01786, EC 2.7.1.1). Catalysed by hexokinase: 114165663, 114169887, 114174675, HXK1 (114178033), HKL3 (114179210), 114182319, HXK3 (114193286).
(2) alpha-D-Glucose 6-phosphate <=> D-Glucose 1-phosphate. D-Glucose 1-phosphate <=> alpha-D-Glucose 6-phosphate (R00959, EC 5.4.2.2). Catalysed by phosphoglucomutase: 114177838, PGM (114191412).
(3) D-Glucose 1-phosphate <=> UDP-glucose. UTP + D-Glucose 1-phosphate <=> Diphosphate + UDP-glucose (R00289, EC 2.7.7.64, 2.7.7.9). Catalysed by UTP--glucose-1-phosphate uridylyltransferase: 114164344, 114194649; UDP-sugar pyrophosphorylase: USP (114164681).

Reaction sequence 3:
(1) UDP-glucose => UDP-glucuronate. UDP-glucose + H2O + 2 NAD+ <=> UDP-glucuronate + 2 NADH + 2 H+ (R00286, EC 1.1.1.22). Catalysed by UDPglucose 6-dehydrogenase: UGD1 (114173343), 114176894, 114177512, 114181889, 114183728.
(2) UDP-glucuronate => UDP-D-xylose. UDP-glucuronate <=> UDP-D-xylose + CO2 (R01384, EC 4.1.1.35). Catalysed by UDP-glucuronate decarboxylase: 114168936, 114170068, 114179815, 114183270, 114191009, 114191491, UXS1 (114191612); UDP-apiose/xylose synthase: 114169542, 114169802, 114185448.
(3) UDP-D-xylose <=> UDP-L-arabinose. UDP-L-arabinose <=> UDP-D-xylose (R01473, EC 5.1.3.5). Catalysed by UDP-arabinose 4-epimerase: 114176032, 114188196.

Reaction sequence 4:
(1) D-Mannose => D-Mannose 6-phosphate. ATP + D-Mannose <=> ADP + D-Mannose 6-phosphate (R01326, EC 2.7.1.1). Catalysed by hexokinase: 114165663, 114169887, 114174675, HXK1, HKL3, 114182319, HXK3.
(2) D-Mannose 6-phosphate <=> D-Mannose 1-phosphate (R01818, EC 5.4.2.8). Catalysed by phosphomannomutase: PMM (114183632).
(3) D-Mannose 1-phosphate <=> GDP-mannose. GTP + D-Mannose 1-phosphate <=> Diphosphate + GDP-mannose (R00885, EC 2.7.7.13). Catalysed by mannose-1-phosphate guanylyltransferase: 114162225, 114180377, 114191767, 114194557.

Reaction sequence 5:
(1) L-Arabinose => beta-L-Arabinose 1-phosphate. ATP + L-Arabinose <=> ADP + beta-L-Arabinose 1-phosphate (R01754, EC 2.7.1.46). Catalysed by L-arabinokinase: 114194636.
(2) beta-L-Arabinose 1-phosphate <=> UDP-L-arabinose. UTP + beta-L-Arabinose 1-phosphate <=> Diphosphate + UDP-L-arabinose (R03077, EC 2.7.7.64). Catalysed by UDP-sugar pyrophosphorylase: USP.

Reaction sequence 6:
(1) myo-Inositol => D-Glucuronate. myo-Inositol + Oxygen <=> D-Glucuronate + H2O (R01184, EC 1.13.99.1). Catalysed by inositol oxygenase: 114165702, 114176763.
(2) D-Glucuronate => D-Glucuronate 1-phosphate. ATP + D-Glucuronate <=> ADP + D-Glucuronate 1-phosphate (R01476, EC 2.7.1.43). Catalysed by glucuronokinase: 114180300.
(3) D-Glucuronate 1-phosphate <=> UDP-glucuronate. UTP + D-Glucuronate 1-phosphate <=> Diphosphate + UDP-glucuronate (R01381, EC 2.7.7.64). Catalysed by UDP-sugar pyrophosphorylase: USP.

Reaction sequence 7:
(1) L-Fucose => L-Fucose 1-phosphate. ATP + L-Fucose <=> ADP + L-Fucose 1-phosphate (R03161, EC 2.7.1.52). Catalysed by fucokinase / fucose-1-phosphate guanylyltransferase: FKGP (114187899).
(2) L-Fucose 1-phosphate <=> GDP-L-fucose. GTP + L-Fucose 1-phosphate <=> Diphosphate + GDP-L-fucose (R01951, EC 2.7.7.30). Catalysed by fucokinase / fucose-1-phosphate guanylyltransferase: FKGP.

Further reactions:
N-Acetyl-alpha-D-galactosamine 1-phosphate <=> UDP-N-acetyl-D-galactosamine. UTP + N-Acetyl-alpha-D-galactosamine 1-phosphate <=> Diphosphate + UDP-N-acetyl-D-galactosamine (R10183, EC 2.7.7.83). Catalysed by UDP-N-acetylglucosamine/UDP-N-acetylgalactosamine diphosphorylase: 114177351.
N-Acetyl-D-glucosamine => N-Acetyl-D-glucosamine 6-phosphate. ATP + N-Acetyl-D-glucosamine <=> ADP + N-Acetyl-D-glucosamine 6-phosphate (R01201, EC 2.7.1.59). Catalysed by N-acetylglucosamine kinase: 114194676.
D-Fructose 6-phosphate <=> D-Mannose 6-phosphate. D-Mannose 6-phosphate <=> D-Fructose 6-phosphate (R00772, EC 5.3.1.8). Catalysed by mannose-6-phosphate isomerase: 114185027.
alpha-D-Galactose 1-phosphate <=> UDP-alpha-D-galactose. UDP-glucose + alpha-D-Galactose 1-phosphate <=> D-Glucose 1-phosphate + UDP-alpha-D-galactose (R00955, EC 2.7.7.12). Catalysed by UDPglucose--hexose-1-phosphate uridylyltransferase: 114184748.
UDP-glucuronate <=> UDP-D-galacturonate (R01385, EC 5.1.3.6). Catalysed by UDP-glucuronate 4-epimerase: 114167147, GAE5 (114175744), GAE1 (114177908), GAE6 (114183646).
UDP-glucose <=> UDP-alpha-D-galactose (R00291, EC 5.1.3.2). Catalysed by UDP-glucose 4-epimerase: 114173779, UGE1 (114174964), 114176089, 114176233.
Chitin => N-Acetyl-D-glucosamine. Chitin + H2O <=> N-Acetyl-D-glucosamine + Chitin (R01206, EC 3.2.1.14). Catalysed by chitinase: 114166383, 114168489, 114168910, 114169180, 114169994, 114169995, 114170411, 114170478, 114170489, 114174919, 114175361, 114179028, 114179195, 114179741, 114180827, 114181560, 114181611, 114183192, 114187338, 114190031, 114193385; basic endochitinase B: 114164425, 114173185, 114178783, 114178784, 114178785.
D-Glucosamine => D-Glucosamine 6-phosphate. ATP + D-Glucosamine <=> ADP + D-Glucosamine 6-phosphate (R01961, EC 2.7.1.1). Catalysed by hexokinase: 114165663, 114169887, 114174675, HXK1, HKL3, 114182319, HXK3.
Chitin => Chitobiose. Chitin + H2O <=> Chitobiose + Chitin (R02334, EC 3.2.1.14). Catalysed by chitinase: 114166383, 114168489, 114168910, 114169180, 114169994, 114169995, 114170411, 114170478, 114170489, 114174919, 114175361, 114179028, 114179195, 114179741, 114180827, 114181560, 114181611, 114183192, 114187338, 114190031, 114193385; basic endochitinase B: 114164425, 114173185, 114178783, 114178784, 114178785.
Chitobiose => N-Acetyl-D-glucosamine. Chitobiose + H2O <=> 2 N-Acetyl-D-glucosamine (R00022, EC 3.2.1.52). Catalysed by hexosaminidase: 114163913, HEXO1 (114185204), 114192397, 114194795.
alpha-D-Glucose 6-phosphate <=> beta-D-Fructose 6-phosphate (R02740, EC 5.3.1.9). Catalysed by glucose-6-phosphate isomerase: 114163899, 114164034, 114182764, 114195620.
alpha-D-Glucose 6-phosphate <=> D-Fructose 6-phosphate (R13199, EC 5.3.1.9). Catalysed by glucose-6-phosphate isomerase: 114163899, 114164034, 114182764, 114195620.
D-Glucose 1-phosphate <=> ADP-glucose. ATP + D-Glucose 1-phosphate <=> Diphosphate + ADP-glucose (R00948, EC 2.7.7.27). Catalysed by glucose-1-phosphate adenylyltransferase: APL2 (114163013), 114164408, 114170540, APL1 (114178485), 114180408, 114194211, ADG1 (114194475).
UDP-glucose => UDP-6-sulfoquinovose. UDP-glucose + Sulfite <=> UDP-6-sulfoquinovose + H2O (R05775, EC 3.13.1.1). Catalysed by UDP-sulfoquinovose synthase: SQD1 (114192617).
UDP-glucuronate => UDP-apiose. UDP-glucuronate <=> UDP-apiose + CO2 (R01386). Catalysed by UDP-apiose/xylose synthase: 114169542, 114169802, 114185448.
UDP-D-xylose => 1,4-beta-D-Xylan. UDP-D-xylose + 1,4-beta-D-Xylan <=> UDP + 1,4-beta-D-Xylan (R03928, EC 2.4.2.24). Catalysed by 1,4-beta-D-xylan synthase: CSLD5 (114186302).
1,4-beta-D-Xylan => D-Xylose. D-Xylose + 1,4-beta-D-Xylan <=> 1,4-beta-D-Xylan + H2O (R01433, EC 3.2.1.37). Catalysed by xylan 1,4-beta-xylosidase: 114178706, 114188003, 114192729.
UDP-L-arabinose <=> UDP-L-arabinofuranose (R09009, EC 5.4.99.30). Catalysed by reversibly glycosylated polypeptide / UDP-arabinopyranose mutase: 114163384, 114173578, 114180989, 114183077, RGP5 (114185270).
Arabinan => L-Arabinose. Arabinan + H2O <=> Arabinan + L-Arabinose (R01762, EC 3.2.1.55). Catalysed by alpha-L-arabinofuranosidase: 114186203, 114187996, 114190379, 114190408, 114190462, 114190470, 114195067.
GDP-mannose <=> GDP-L-galactose (R00889, EC 5.1.3.18). Catalysed by GDP-D-mannose 3', 5'-epimerase: GME (114186728), 114191903.
GDP-mannose <=> GDP-L-gulose (R07672, EC 5.1.3.18). Catalysed by GDP-D-mannose 3', 5'-epimerase: GME, 114191903.
alpha-D-Galactose 1-phosphate <=> UDP-alpha-D-galactose. UTP + alpha-D-Galactose 1-phosphate <=> Diphosphate + UDP-alpha-D-galactose (R00502, EC 2.7.7.64). Catalysed by UDP-sugar pyrophosphorylase: USP.
1-Phospho-alpha-D-galacturonate => D-Galacturonate. ATP + D-Galacturonate <=> ADP + 1-Phospho-alpha-D-galacturonate (R01980, EC 2.7.1.44). Catalysed by galacturonokinase: GALAK (114178213).
UDP-D-galacturonate => Pectin. n UDP-D-galacturonate <=> n UDP + Pectin (R05191, EC 2.4.1.43). Catalysed by alpha-1,4-galacturonosyltransferase: 114164005, GAUT3 (114164046), 114167095, 114170461, 114178244, 114178293, 114179323, GAUT9 (114181895), 114184856, QUA1 (114184954), GAUT7 (114185040), 114185147, 114187965, 114192169, 114193674.
D-Fructose => D-Fructose 6-phosphate. ATP + D-Fructose <=> ADP + D-Fructose 6-phosphate (R00760, EC 2.7.1.1, 2.7.1.4). Catalysed by hexokinase: 114165663, 114169887, 114174675, HXK1, HKL3, 114182319, HXK3; fructokinase: 114170440, 114181412, 114183862, 114186258, 114190668, 114191908, 114193444.
alpha-D-Xylose 1-phosphate <=> UDP-D-xylose. UTP + alpha-D-Xylose 1-phosphate <=> Diphosphate + UDP-D-xylose (R01471, EC 2.7.7.64). Catalysed by UDP-sugar pyrophosphorylase: USP.
N-Acetyl-D-galactosamine => N-Acetyl-alpha-D-galactosamine 1-phosphate. N-Acetyl-D-galactosamine + ATP <=> N-Acetyl-alpha-D-galactosamine 1-phosphate + ADP (R08967, EC 2.7.1.157). Catalysed by N-acetylgalactosamine kinase: GALK (114177171).

Name of this pathway: Amino sugar and nucleotide sugar metabolism - Vigna unguiculata (cowpea)
KEGG pathway vun00520
Class: Metabolism > Glycan biosynthesis and metabolism

Modules complete in this genome:
UDP-Glc biosynthesis, Glc => UDP-Glc (M00549)
UDP-GlcNAc biosynthesis, eukaryotes, Fru-6P => UDP-GlcNAc (M00892)
UDP-L-Ara biosynthesis, L-Ala => UDP-L-Ala (M00998)
UDP-Xyl/L-Ara biosynthesis, UDP-Glc => UDP-Xyl => UDP-L-Ala (M00997)
UDP-GlcA/GalA biosynthesis, UDP-Glc => UDP-GlcA => UDP-GalA (M00999)
UDP-GlcA biosynthesis, myo-inositol => GlcA => UDP-GlcA (M00994)
UDP-GlcNAc biosynthesis, GlcNAc => UDP-GlcNAc (M01003)
GDP-Man biosynthesis, Man => GDP-Man (M01015)
GDP-L-Fuc biosynthesis, L-Fuc => GDP-L-Fuc (M01001)
GDP-Man biosynthesis, Fru-6P => GDP-Man (M01000)
